One subsystem of EMBL GEMs Mycobacterium marinum E11, a genome-scale metabolic model of Mycobacterium marinum E11: 8 reactions and 12 genes.
The model file names no subsystems; reactions are grouped by the subsystem or pathway that their identifiers have in BiGG, VMH, KEGG or MetaCyc, so a group may be only a fragment of its pathway.

reaction | equation | compartment | EC | gene rule | PMID
BMNMSHS | Mycothiol (reduced) + Bimane -> 2 H+ + Bimane conjugated mycothiol (mtb) | cytosol | - | - | -
Cys-1D-myo-inositol 2-deoxy-D-glucopyranoside synthase | ATP + L-Cysteine + 1D-myo-inositol 2-deoxy-D-glucopyranoside -> AMP + 2 H+ + Diphosphate + Cys-1D-myo-inositol 2-deoxy-D-glucopyranoside | cytosol | - | mshC | -
CYTBD2 | 2 H+ [cytosol] + Menaquinol 8 [cytosol] + 0.5 O2 [cytosol] -> H2O [cytosol] + Menaquinone 8 [cytosol] + 2 H+ [extracellular space] | several | - | MMARE11_RS11600 and cydD and cydB and cydC | -
Formyl coa hydrolase | Formyl-CoA + H2O -> CoA + Formate + H+ | cytosol | 3.1.2.10 | tesB | -
MYCTR | NADP+ + 2 Mycothiol (reduced) <-> H+ + NADPH + Mycothiol (oxidized - dimer) | cytosol | - | mtr | -
MYCTR2 | Oxidized glutathione + 2 Mycothiol (reduced) <-> 2 Reduced glutathione + Mycothiol (oxidized - dimer) | cytosol | - | mtr | -
Peroxidase (multiple substrates) | Hydrogen peroxide + Methanol -> Formaldehyde + 2 H2O | cytosol | 1.11.1.7 | katG | -
Aldehyde dehydrogenase  formaldehyde  NAD | Formaldehyde + H2O + NAD+ -> Formate + 2 H+ + NADH | cytosol | 1.2.1.46 | MMARE11_RS07700 or MMARE11_RS13785 or MMARE11_RS16095 or MMARE11_RS14235 | -

Subsystem: Redox Metabolism